One subsystem of Gut microbiome atlas model msp_0303, a genome-scale metabolic model of unclassified Clostridiales 5 (metagenomic species pangenome msp_0303): 14 reactions.
The model file names no subsystems; reactions are grouped by the subsystem or pathway that their identifiers have in BiGG, VMH, KEGG or MetaCyc, so a group may be only a fragment of its pathway.

1. 3-Oxopropanoate:NADP+ oxidoreductase (decarboxylating,, EC 1.2.1.18
   NADP + CoA + 3-Oxopropanoate → NADPH + H+ + Malonyl-CoA  (cytosol)

2. Propinol adenylate:CoA ligase (AMP-forming), EC 6.2.1.1, 6.2.1.17
   CoA + Propionyladenylate → AMP + Propionyl-CoA  (cytosol)

3. acetyl-CoA:phosphate acetyltransferase, EC 2.3.1.8
   Phosphate + H+ + Propionyl-CoA ⇌ CoA + Propionyl phosphate  (cytosol)

4. ATP:acetate phosphotransferase, EC 2.7.2.1, 2.7.2.15
   ADP + Propionyl phosphate → ATP + H+ + Propionate  (cytosol)

5. Propanoyl-CoA:(acceptor) 2,3-oxidoreductase, EC 1.3.99.3
   Propionyl-CoA + Electron-transferring flavoprotein ⇌ Acrylyl-CoA + Reduced electron-transferring flavoprotein  (cytosol)

6. Lactoyl-CoA hydro-lyase, EC 4.2.1.54
   Lactoyl-CoA ⇌ H2O + Acrylyl-CoA  (cytosol)

7. 2-oxobutanoate:ferredoxin 2-oxidoreductase (CoA-propanoylating), EC 1.2.7.1, 1.2.7.2
   CoA + 2-Oxobutyrate + 2 Oxidizedferredoxin ⇌ CO2 + 2 H+ + Propionyl-CoA + 2 Reducedferredoxin  (cytosol)

8. 2-Hydroxybutyrate:NAD+ oxidoreductase, EC 1.1.1.27
   NADH + H+ + 2-Oxobutyrate → NAD + 2-Hydroxybutyrate  (cytosol)

9. Glycerone-phosphate phospho-lyase, EC 4.2.3.3
   Glycerone-phosphate → Phosphate + H+ + 2-Oxopropanal  (cytosol)

10. Propanoate:CoA ligase (AMP-forming), EC 6.2.1.1, 6.2.1.17
   PPi + Propionyladenylate → ATP + H+ + Propionate  (cytosol)

11. Acetoacetyl-CoA:acetate CoA-transferase, EC 2.8.3.8
   Acetate + Acetoacetyl-CoA ⇌ Acetyl-CoA + Acetoacetate  (cytosol)

12. Propane-1,2-diol:NAD+ oxidoreductase, EC 1.1.1.77
   NADH + H+ + L-Lactaldehyde → NAD + 1,2-Propanediol  (cytosol)

13. Propane-1,3-diol:NAD+ 1-oxidoreductase, EC 1.1.1.202
   NADH + H+ + Propanal → NAD + Optal  (cytosol)

14. 3-Oxopropanoate:NAD+ oxidoreductase (decarboxylating,, EC 1.2.1.18
   NAD + CoA + 3-Oxo-2-methylpropanoate → NADH + H+ + L-methylmalonyl-CoA  (cytosol)

Subsystem: Propanoate metabolism